Snap25
Organism: Mus musculus (translated from human by orthology)
Evidence: text mining, prediction, high-throughput screens or automatic expansion of pathway diagrams; not curated as such by hand
Identifier: P60879
Protein name: Synaptosomal-associated protein 25

Text-mined or predicted regulation:
Pou4f1 (POU domain, class 4, transcription factor 1) induces transcription of Snap25 [ExTRI, GEREDB; PMID 15021903, 7797590, 9037543, 9223099]
Ewsr1 induces transcription of Snap25 [ExTRI; PMID 15021903]
Fli1 (Friend leukemia integration 1 transcription factor) induces transcription of Snap25 [ExTRI; PMID 15021903]
Hnf4a (Hepatocyte nuclear factor 4-alpha) induces transcription of Snap25 [ExTRI, PAZAR, DoRothEA confidence D; PMID 18194215]
Pgr (Progesterone receptor) induces transcription of Snap25 [GEREDB; PMID 17595323]
Pou4f2 (POU domain, class 4, transcription factor 2) induces transcription of Snap25 [ExTRI; PMID 9223099]
Tbp (TATA-box-binding protein) induces transcription of Snap25 [ExTRI; PMID 10421633]
Transcription factors without a cited paper, each regulates transcription of Snap25: Atf4, Elf3, Hhex, Hnf1b, Mef2a, Zbtb11 [ReMap, DoRothEA confidence D]; Cebpa, Ctcf, E2f1, E2f4, Fos, Foxa1, Gata2, Prdm14, Sox2, Stat1, Tal1, Tfap2c [PAZAR, DoRothEA confidence D]; Egr1 [HOCOMOCO, PAZAR, DoRothEA confidence C]